A KEGG organism pathway
Organism: Pleuronectes platessa (European plaice) (Eukaryotes > Animals > Fishes > other Teleostei)
Genes are placed on KEGG's reference pathway by orthology. The organism may not use every step.

Reactions:
Phosphatidylcholine => Linoleate. Phosphatidylcholine + H2O <=> 1-Acyl-sn-glycero-3-phosphocholine + Linoleate (R07064, EC 3.1.1.4). Catalysed by secretory phospholipase A2: pla2g3 (128425061), 128425362, 128425363, 128425364, 128425365, 128425366, 128425367, 128425368, 128425369, 128425370, 128425371, 128425374, 128425375, 128437254, pla2g12a (128437294), 128437979, 128438355, 128438356, proca1 (128440547), pla2g10 (128458807); phospholipase B1, membrane-associated: 128450524, plb1 (128451569), 128460373, si:dkey-177p2.18 (128460632); cytosolic phospholipase A2: pla2g4ab (128447994), 128459019; calcium-independent phospholipase A2: pla2g6 (128437201); HRAS-like suppressor 3: 128425168, plaat1l (128430955), 128446460, 128450336, 128450339, 128450340, 128450995, 128451000, 128451001.
Linoleate => 9(10)-EpOME. Linoleate + Oxygen + NADPH + H+ <=> 9(10)-EpOME + NADP+ + H2O (R07055, EC 1.14.14.1). Catalysed by cytochrome P450 family 3 subfamily A: 128430690, 128441989, 128441990, 128441991, 128441992, 128441993, 128441994, 128453104.
Linoleate => 12(13)-EpOME. Linoleate + Oxygen + NADPH + H+ <=> 12(13)-EpOME + NADP+ + H2O (R07056, EC 1.14.14.1). Catalysed by cytochrome P450 family 3 subfamily A: 128430690, 128441989, 128441990, 128441991, 128441992, 128441993, 128441994, 128453104.

Name of this pathway: Linoleic acid metabolism - Pleuronectes platessa (European plaice)
KEGG pathway pplt00591
Class: Metabolism > Lipid metabolism
